LPS lipid A biosynthesis in Rhizobium metallidurans

Class: Bacterial outer membrane biogenesis. Proteins placed by automatic annotation (unreviewed entries).

Member: UDP-N-acetylglucosamine diphosphorylase (EC 2.7.7.23); glucosamine-1-phosphate N-acetyltransferase (EC 2.3.1.157). Genes: glmU (GGQ67_002215, A0A7W6GB92)
  N-acetyl-alpha-D-glucosamine 1-phosphate + UTP + H(+) = UDP-N-acetyl-alpha-D-glucosamine + diphosphate [RHEA:13509]
  alpha-D-glucosamine 1-phosphate + acetyl-CoA = N-acetyl-alpha-D-glucosamine 1-phosphate + CoA + H(+) [RHEA:13725]
Member: UDP-3-O-(3-hydroxymyristoyl)glucosamine N-acyltransferase (EC 2.3.1.191). Genes: lpxD (GGQ67_001891, A0A7W6CSN5)
  a UDP-3-O-[(3R)-3-hydroxyacyl]-alpha-D-glucosamine + a (3R)-hydroxyacyl-[ACP] = a UDP-2-N,3-O-bis[(3R)-3-hydroxyacyl]-alpha-D-glucosamine + holo-[ACP] + H(+) [RHEA:53836]
